# beta-Alanine metabolism - Jejuibacter calystegiae
KEGG pathway izh00410
Organism: Jejuibacter calystegiae (Prokaryotes > Bacteria > Enterobacteria > Jejuibacter)
Genes are placed on KEGG's reference pathway by orthology. The organism may not use every step.
Class: Metabolism > Metabolism of other amino acids

## Reactions
- Propenoyl-CoA <=> 3-Hydroxypropionyl-CoA. 3-Hydroxypropionyl-CoA <=> Propenoyl-CoA + H2O (R03045, EC 4.2.1.17). Catalysed by enoyl-CoA hydratase: FEM41_18565; 3-hydroxyacyl-CoA dehydrogenase / enoyl-CoA hydratase / 3-hydroxybutyryl-CoA epimerase: fadJ (FEM41_22615); 3-hydroxyacyl-CoA dehydrogenase / enoyl-CoA hydratase / 3-hydroxybutyryl-CoA epimerase / enoyl-CoA isomerase: fadB (FEM41_06865).
- 3-Oxopropanoate => Acetyl-CoA. 3-Oxopropanoate + CoA + NAD+ <=> Acetyl-CoA + CO2 + NADH + H+ (R00705, EC 1.2.1.18, 1.2.1.27). Catalysed by malonate-semialdehyde dehydrogenase (acetylating) / methylmalonate-semialdehyde dehydrogenase: FEM41_17565.
- 3-Oxopropanoate => Acetyl-CoA. 3-Oxopropanoate + CoA + NADP+ <=> Acetyl-CoA + CO2 + NADPH + H+ (R00706, EC 1.2.1.18). Catalysed by malonate-semialdehyde dehydrogenase (acetylating) / methylmalonate-semialdehyde dehydrogenase: FEM41_17565.
- beta-Alanine <=> 3-Oxopropanoate. beta-Alanine + 2-Oxoglutarate <=> 3-Oxopropanoate + L-Glutamate (R00908, EC 2.6.1.19). Catalysed by 4-aminobutyrate aminotransferase: FEM41_03940.
- beta-Alanine => Pantothenate. ATP + (R)-Pantoate + beta-Alanine <=> AMP + Diphosphate + Pantothenate (R02473, EC 6.3.2.1). Catalysed by pantoate--beta-alanine ligase: panC (FEM41_09850).
- L-Aspartate => beta-Alanine. L-Aspartate <=> beta-Alanine + CO2 (R00489, EC 4.1.1.11). Catalysed by aspartate 1-decarboxylase: panD (FEM41_09845).
- 5,6-Dihydrouracil <=> 3-Ureidopropionate. 5,6-Dihydrouracil + H2O <=> 3-Ureidopropionate (R02269, EC 3.5.2.2). Catalysed by dihydropyrimidinase: hydA (FEM41_07445), FEM41_16020.
- 3-Ureidopropionate <=> beta-Alanine. 3-Ureidopropionate + H2O <=> beta-Alanine + CO2 + Ammonia (R00905, EC 3.5.1.6). Catalysed by beta-ureidopropionase / N-carbamoyl-L-amino-acid hydrolase: FEM41_23450.
